Pyridoxine 5'-phosphate biosynthesis in Anaplasma platys

Class: Cofactor biosynthesis. Proteins placed by automatic annotation (unreviewed entries).

Sub-pathway: pyridoxine 5'-phosphate from D-erythrose 4-phosphate
Step 5 of 5: pyridoxine 5'-phosphate synthase (EC 2.6.99.2). Genes: pdxJ (ANPL_02040, A0A858PYM8)
  3-amino-2-oxopropyl phosphate + 1-deoxy-D-xylulose 5-phosphate = pyridoxine 5'-phosphate + phosphate + 2 H2O + H(+) [RHEA:15265]
